Keratan sulfate degradation in Homo sapiens (part 1 of 2)
Subsystem of ecHepG2 (ecModels, ecHepG2), a genome-scale metabolic model of Homo sapiens. It holds 268 reactions and 13 genes.

1. (arm)
   H2O + keratan sulfate I → pmet_HMR_7373  (extracellular)
   Genes: FUCA2 or FUCA1

2. (No1)
   1.6244e-05 prot_Q9BTY2 + pmet_HMR_7373 → 6-deoxy-L-galactose + keratan sulfate I, degradation product 1  (extracellular)
   Genes: FUCA2

3. (No2)
   1.6244e-05 prot_P04066 + pmet_HMR_7373 → 6-deoxy-L-galactose + keratan sulfate I, degradation product 1  (extracellular)
   Genes: FUCA1

4. (arm)
   H2O + keratan sulfate I → pmet_HMR_7375  (lysosome)
   Genes: FUCA2 or FUCA1

5. (No1)
   1.6244e-05 prot_Q9BTY2 [extracellular] + pmet_HMR_7375 [lysosome] → 6-deoxy-L-galactose [lysosome] + keratan sulfate I, degradation product 1 [lysosome]
   Genes: FUCA2

6. (No1)
   H2O [lysosome] + keratan sulfate I, degradation product 1 [lysosome] + 1.0684e-06 prot_P20933 [extracellular] → L-asparagine [lysosome] + keratan sulfate I, degradation product 2 [lysosome]
   Genes: AGA

7. (No1)
   H2O [lysosome] + keratan sulfate I, degradation product 2 [lysosome] + 0.00013175 prot_Q8NFI3 [extracellular] → keratan sulfate I, degradation product 3 [lysosome] + N-acetylglucosamine [lysosome]
   Genes: ENGASE

8. (arm)
   H2O + keratan sulfate I, degradation product 3 → pmet_HMR_7378  (lysosome)
   Genes: CTSA or GALNS or GLB1 or NEU1

9. (No1)
   1.5632e-07 prot_P10619 [extracellular] + pmet_HMR_7378 [lysosome] → keratan sulfate I, degradation product 4 [lysosome] + N-acetylneuraminate [lysosome]
   Genes: CTSA

10. (arm)
   H2O + keratan sulfate I, degradation product 4 → pmet_HMR_7379  (lysosome)
   Genes: CTSA or GALNS or GLB1 or NEU1

11. (No1)
   1.5632e-07 prot_P10619 [extracellular] + pmet_HMR_7379 [lysosome] → keratan sulfate I, degradation product 5 [lysosome] + sulfate [lysosome]
   Genes: CTSA

12. (arm)
   2 H2O + keratan sulfate I, degradation product 5 → pmet_HMR_7380  (lysosome)
   Genes: CTSA or GALNS or GLB1 or NEU1

13. (No1)
   1.5632e-07 prot_P10619 [extracellular] + pmet_HMR_7380 [lysosome] → 2 galactose [lysosome] + keratan sulfate I, degradation product 6 [lysosome]
   Genes: CTSA

14. (No1)
   H2O [lysosome] + keratan sulfate I, degradation product 6 [lysosome] + 0.00018077 prot_P15586 [extracellular] → keratan sulfate I, degradation product 7 [lysosome] + sulfate [lysosome]
   Genes: GNS

15. (arm)
   2 H2O + keratan sulfate I, degradation product 7 → pmet_HMR_7383  (lysosome)
   Genes: HEXB or HEXD or HEXA

16. (No1)
   2.0032e-07 prot_P07686 [extracellular] + pmet_HMR_7383 [lysosome] → keratan sulfate I, degradation product 8 [lysosome] + 2 N-acetylglucosamine [lysosome]
   Genes: HEXB

17. (arm)
   H2O + keratan sulfate I, degradation product 8 → pmet_HMR_7384  (lysosome)
   Genes: CTSA or GALNS or GLB1 or NEU1

18. (No1)
   1.5632e-07 prot_P10619 [extracellular] + pmet_HMR_7384 [lysosome] → galactose [lysosome] + keratan sulfate I, degradation product 9 [lysosome]
   Genes: CTSA

19. (No1)
   H2O [lysosome] + keratan sulfate I, degradation product 9 [lysosome] + 0.00018077 prot_P15586 [extracellular] → keratan sulfate I, degradation product 10 [lysosome] + sulfate [lysosome]
   Genes: GNS

20. (arm)
   H2O + keratan sulfate I, degradation product 10 → pmet_HMR_7386  (lysosome)
   Genes: HEXB or HEXD or HEXA

21. (No1)
   2.0032e-07 prot_P07686 [extracellular] + pmet_HMR_7386 [lysosome] → keratan sulfate I, degradation product 11 [lysosome] + N-acetylglucosamine [lysosome]
   Genes: HEXB

22. (arm)
   H2O + keratan sulfate I, degradation product 11 → pmet_HMR_7388  (lysosome)
   Genes: CTSA or GALNS or GLB1 or NEU1

23. (No1)
   1.5632e-07 prot_P10619 [extracellular] + pmet_HMR_7388 [lysosome] → galactose [lysosome] + keratan sulfate I, degradation product 12 [lysosome]
   Genes: CTSA

24. (No1)
   H2O [lysosome] + keratan sulfate I, degradation product 12 [lysosome] + 0.00018077 prot_P15586 [extracellular] → keratan sulfate I, degradation product 13 [lysosome] + sulfate [lysosome]
   Genes: GNS

25. (arm)
   H2O + keratan sulfate I, degradation product 13 → pmet_HMR_7390  (lysosome)
   Genes: HEXB or HEXD or HEXA

26. (No1)
   2.0032e-07 prot_P07686 [extracellular] + pmet_HMR_7390 [lysosome] → keratan sulfate I, degradation product 14 [lysosome] + N-acetylglucosamine [lysosome]
   Genes: HEXB

27. (arm)
   H2O + keratan sulfate I, degradation product 14 → pmet_HMR_7392  (lysosome)
   Genes: CTSA or GALNS or GLB1 or NEU1

28. (No1)
   1.5632e-07 prot_P10619 [extracellular] + pmet_HMR_7392 [lysosome] → galactose [lysosome] + keratan sulfate I, degradation product 15 [lysosome]
   Genes: CTSA

29. (No1)
   H2O [lysosome] + keratan sulfate I, degradation product 15 [lysosome] + 0.00018077 prot_P15586 [extracellular] → keratan sulfate I, degradation product 16 [lysosome] + sulfate [lysosome]
   Genes: GNS

30. (arm)
   H2O + keratan sulfate I, degradation product 16 → pmet_HMR_7394  (lysosome)
   Genes: HEXB or HEXD or HEXA

31. (No1)
   2.0032e-07 prot_P07686 [extracellular] + pmet_HMR_7394 [lysosome] → keratan sulfate I, degradation product 17 [lysosome] + N-acetylglucosamine [lysosome]
   Genes: HEXB

32. (arm)
   H2O + keratan sulfate I, degradation product 17 → pmet_HMR_7396  (lysosome)
   Genes: CTSA or GALNS or GLB1 or NEU1

33. (No1)
   1.5632e-07 prot_P10619 [extracellular] + pmet_HMR_7396 [lysosome] → galactose [lysosome] + keratan sulfate I, degradation product 18 [lysosome]
   Genes: CTSA

34. (No1)
   H2O [lysosome] + keratan sulfate I, degradation product 18 [lysosome] + 0.00018077 prot_P15586 [extracellular] → keratan sulfate I, degradation product 19 [lysosome] + sulfate [lysosome]
   Genes: GNS

35. (arm)
   H2O + keratan sulfate I, degradation product 19 → pmet_HMR_7399  (lysosome)
   Genes: HEXB or HEXD or HEXA

36. (No1)
   2.0032e-07 prot_P07686 [extracellular] + pmet_HMR_7399 [lysosome] → keratan sulfate I, degradation product 20 [lysosome] + N-acetylglucosamine [lysosome]
   Genes: HEXB

37. (arm)
   H2O + keratan sulfate I, degradation product 20 → pmet_HMR_7400  (lysosome)
   Genes: CTSA or GALNS or GLB1 or NEU1

38. (No1)
   1.5632e-07 prot_P10619 [extracellular] + pmet_HMR_7400 [lysosome] → galactose [lysosome] + keratan sulfate I, degradation product 21 [lysosome]
   Genes: CTSA

39. (No1)
   H2O [lysosome] + keratan sulfate I, degradation product 21 [lysosome] + 0.00018077 prot_P15586 [extracellular] → keratan sulfate I, degradation product 22 [lysosome] + sulfate [lysosome]
   Genes: GNS

40. (arm)
   H2O + keratan sulfate I, degradation product 22 → pmet_HMR_7402  (lysosome)
   Genes: HEXB or HEXD or HEXA

41. (No1)
   2.0032e-07 prot_P07686 [extracellular] + pmet_HMR_7402 [lysosome] → keratan sulfate I, degradation product 23 [lysosome] + N-acetylglucosamine [lysosome]
   Genes: HEXB

42. (arm)
   H2O + keratan sulfate I, degradation product 23 → pmet_HMR_7404  (lysosome)
   Genes: CTSA or GALNS or GLB1 or NEU1

43. (No1)
   1.5632e-07 prot_P10619 [extracellular] + pmet_HMR_7404 [lysosome] → galactose [lysosome] + keratan sulfate I, degradation product 24 [lysosome]
   Genes: CTSA

44. (No1)
   H2O [lysosome] + keratan sulfate I, degradation product 24 [lysosome] + 0.00018077 prot_P15586 [extracellular] → keratan sulfate I, degradation product 25 [lysosome] + sulfate [lysosome]
   Genes: GNS

45. (arm)
   H2O + keratan sulfate I, degradation product 25 → pmet_HMR_7406  (lysosome)
   Genes: HEXB or HEXD or HEXA

46. (No1)
   2.0032e-07 prot_P07686 [extracellular] + pmet_HMR_7406 [lysosome] → keratan sulfate I, degradation product 26 [lysosome] + N-acetylglucosamine [lysosome]
   Genes: HEXB

47. (arm)
   H2O + keratan sulfate I, degradation product 26 → pmet_HMR_7408  (lysosome)
   Genes: CTSA or GALNS or GLB1 or NEU1

48. (No1)
   1.5632e-07 prot_P10619 [extracellular] + pmet_HMR_7408 [lysosome] → galactose [lysosome] + keratan sulfate I, degradation product 27 [lysosome]
   Genes: CTSA

49. (No1)
   H2O [lysosome] + keratan sulfate I, degradation product 27 [lysosome] + 0.00018077 prot_P15586 [extracellular] → keratan sulfate I, degradation product 28 [lysosome] + sulfate [lysosome]
   Genes: GNS

50. (arm)
   H2O + keratan sulfate I, degradation product 28 → pmet_HMR_7410  (lysosome)
   Genes: HEXB or HEXD or HEXA

51. (No1)
   2.0032e-07 prot_P07686 [extracellular] + pmet_HMR_7410 [lysosome] → keratan sulfate I, degradation product 29 [lysosome] + N-acetylglucosamine [lysosome]
   Genes: HEXB

52. (arm)
   H2O + keratan sulfate I, degradation product 29 → pmet_HMR_7412  (lysosome)
   Genes: CTSA or GALNS or GLB1 or NEU1

53. (No1)
   1.5632e-07 prot_P10619 [extracellular] + pmet_HMR_7412 [lysosome] → galactose [lysosome] + keratan sulfate I, degradation product 30 [lysosome]
   Genes: CTSA

54. (No1)
   H2O [lysosome] + keratan sulfate I, degradation product 30 [lysosome] + 0.00018077 prot_P15586 [extracellular] → keratan sulfate I, degradation product 31 [lysosome] + sulfate [lysosome]
   Genes: GNS

55. (arm)
   H2O + keratan sulfate I, degradation product 31 → pmet_HMR_7414  (lysosome)
   Genes: HEXB or HEXD or HEXA

56. (No1)
   2.0032e-07 prot_P07686 [extracellular] + pmet_HMR_7414 [lysosome] → keratan sulfate I, degradation product 32 [lysosome] + N-acetylglucosamine [lysosome]
   Genes: HEXB

57. (arm)
   H2O + keratan sulfate I, degradation product 32 → pmet_HMR_7416  (lysosome)
   Genes: CTSA or GALNS or GLB1 or NEU1

58. (No1)
   1.5632e-07 prot_P10619 [extracellular] + pmet_HMR_7416 [lysosome] → galactose [lysosome] + keratan sulfate I, degradation product 33 [lysosome]
   Genes: CTSA

59. (No1)
   H2O [lysosome] + keratan sulfate I, degradation product 33 [lysosome] + 0.00018077 prot_P15586 [extracellular] → keratan sulfate I, degradation product 34 [lysosome] + sulfate [lysosome]
   Genes: GNS

60. (arm)
   H2O + keratan sulfate I, degradation product 34 → pmet_HMR_7419  (lysosome)
   Genes: HEXB or HEXD or HEXA

61. (No1)
   2.0032e-07 prot_P07686 [extracellular] + pmet_HMR_7419 [lysosome] → keratan sulfate I, degradation product 35 [lysosome] + N-acetylglucosamine [lysosome]
   Genes: HEXB

62. (arm)
   H2O + keratan sulfate I, degradation product 35 → pmet_HMR_7420  (lysosome)
   Genes: CTSA or GALNS or GLB1 or NEU1

63. (No1)
   1.5632e-07 prot_P10619 [extracellular] + pmet_HMR_7420 [lysosome] → galactose [lysosome] + keratan sulfate I, degradation product 36 [lysosome]
   Genes: CTSA

64. (No1)
   H2O [lysosome] + keratan sulfate I, degradation product 36 [lysosome] + 0.00018077 prot_P15586 [extracellular] → keratan sulfate I, degradation product 37 [lysosome] + sulfate [lysosome]
   Genes: GNS

65. (arm)
   H2O + keratan sulfate I, degradation product 37 → pmet_HMR_7422  (lysosome)
   Genes: HEXB or HEXD or HEXA

66. (No1)
   2.0032e-07 prot_P07686 [extracellular] + pmet_HMR_7422 [lysosome] → keratan sulfate I, degradation product 38 [lysosome] + N-acetylglucosamine [lysosome]
   Genes: HEXB

67. (arm)
   H2O + keratan sulfate I, degradation product 38 → pmet_HMR_7424  (lysosome)
   Genes: CTSA or GALNS or GLB1 or NEU1

68. (No1)
   1.5632e-07 prot_P10619 [extracellular] + pmet_HMR_7424 [lysosome] → galactose [lysosome] + keratan sulfate I, degradation product 39 [lysosome]
   Genes: CTSA

69. (arm)
   H2O + keratan sulfate I, degradation product 39 → pmet_HMR_7425  (lysosome)
   Genes: HEXB or HEXD or HEXA

70. (No1)
   2.0032e-07 prot_P07686 [extracellular] + pmet_HMR_7425 [lysosome] → keratan sulfate I, degradation product 40 [lysosome] + N-acetylglucosamine [lysosome]
   Genes: HEXB

71. (arm)
   H2O + keratan sulfate I, degradation product 40 → pmet_HMR_7426  (lysosome)
   Genes: CTSA or GALNS or GLB1 or NEU1

72. (No1)
   1.5632e-07 prot_P10619 [extracellular] + pmet_HMR_7426 [lysosome] → galactose [lysosome] + keratan sulfate I, degradation product 41 [lysosome]
   Genes: CTSA

73. (arm)
   H2O + keratan sulfate I, degradation product 41 → pmet_HMR_7427  (lysosome)
   Genes: HEXB or HEXD or HEXA

74. (No1)
   2.0032e-07 prot_P07686 [extracellular] + pmet_HMR_7427 [lysosome] → (alpha-D-mannosyl)2-beta-D-mannosyl-N-acetylglucosamine [lysosome] + N-acetylglucosamine [lysosome]
   Genes: HEXB

75. (No2)
   2.0032e-07 prot_Q8WVB3 [extracellular] + pmet_HMR_7427 [lysosome] → (alpha-D-mannosyl)2-beta-D-mannosyl-N-acetylglucosamine [lysosome] + N-acetylglucosamine [lysosome]
   Genes: HEXD

76. (No3)
   2.0032e-07 prot_P06865 [extracellular] + pmet_HMR_7427 [lysosome] → (alpha-D-mannosyl)2-beta-D-mannosyl-N-acetylglucosamine [lysosome] + N-acetylglucosamine [lysosome]
   Genes: HEXA

77. (No2)
   5.1824e-05 prot_P34059 [extracellular] + pmet_HMR_7426 [lysosome] → galactose [lysosome] + keratan sulfate I, degradation product 41 [lysosome]
   Genes: GALNS

78. (No3)
   1.9069e-06 prot_P16278 [extracellular] + pmet_HMR_7426 [lysosome] → galactose [lysosome] + keratan sulfate I, degradation product 41 [lysosome]
   Genes: GLB1

79. (No4)
   1.2077e-05 prot_Q99519 [extracellular] + pmet_HMR_7426 [lysosome] → galactose [lysosome] + keratan sulfate I, degradation product 41 [lysosome]
   Genes: NEU1

80. (No2)
   2.0032e-07 prot_Q8WVB3 [extracellular] + pmet_HMR_7425 [lysosome] → keratan sulfate I, degradation product 40 [lysosome] + N-acetylglucosamine [lysosome]
   Genes: HEXD

81. (No3)
   2.0032e-07 prot_P06865 [extracellular] + pmet_HMR_7425 [lysosome] → keratan sulfate I, degradation product 40 [lysosome] + N-acetylglucosamine [lysosome]
   Genes: HEXA

82. (No2)
   5.1824e-05 prot_P34059 [extracellular] + pmet_HMR_7424 [lysosome] → galactose [lysosome] + keratan sulfate I, degradation product 39 [lysosome]
   Genes: GALNS

83. (No3)
   1.9069e-06 prot_P16278 [extracellular] + pmet_HMR_7424 [lysosome] → galactose [lysosome] + keratan sulfate I, degradation product 39 [lysosome]
   Genes: GLB1

84. (No4)
   1.2077e-05 prot_Q99519 [extracellular] + pmet_HMR_7424 [lysosome] → galactose [lysosome] + keratan sulfate I, degradation product 39 [lysosome]
   Genes: NEU1

85. (No2)
   2.0032e-07 prot_Q8WVB3 [extracellular] + pmet_HMR_7422 [lysosome] → keratan sulfate I, degradation product 38 [lysosome] + N-acetylglucosamine [lysosome]
   Genes: HEXD

86. (No3)
   2.0032e-07 prot_P06865 [extracellular] + pmet_HMR_7422 [lysosome] → keratan sulfate I, degradation product 38 [lysosome] + N-acetylglucosamine [lysosome]
   Genes: HEXA

87. (arm)
   2 H2O + keratan sulfate I, degradation product 36 → pmet_HMR_7423  (lysosome)
   Genes: HEXB or HEXD or HEXA

88. (No1)
   2.0032e-07 prot_P07686 [extracellular] + pmet_HMR_7423 [lysosome] → keratan sulfate I, degradation product 38 [lysosome] + N-acetylglucosamine [lysosome] + sulfate [lysosome]
   Genes: HEXB

89. (No2)
   2.0032e-07 prot_Q8WVB3 [extracellular] + pmet_HMR_7423 [lysosome] → keratan sulfate I, degradation product 38 [lysosome] + N-acetylglucosamine [lysosome] + sulfate [lysosome]
   Genes: HEXD

90. (No3)
   2.0032e-07 prot_P06865 [extracellular] + pmet_HMR_7423 [lysosome] → keratan sulfate I, degradation product 38 [lysosome] + N-acetylglucosamine [lysosome] + sulfate [lysosome]
   Genes: HEXA

91. (No2)
   5.1824e-05 prot_P34059 [extracellular] + pmet_HMR_7420 [lysosome] → galactose [lysosome] + keratan sulfate I, degradation product 36 [lysosome]
   Genes: GALNS

92. (No3)
   1.9069e-06 prot_P16278 [extracellular] + pmet_HMR_7420 [lysosome] → galactose [lysosome] + keratan sulfate I, degradation product 36 [lysosome]
   Genes: GLB1

93. (No4)
   1.2077e-05 prot_Q99519 [extracellular] + pmet_HMR_7420 [lysosome] → galactose [lysosome] + keratan sulfate I, degradation product 36 [lysosome]
   Genes: NEU1

94. (No2)
   2.0032e-07 prot_Q8WVB3 [extracellular] + pmet_HMR_7419 [lysosome] → keratan sulfate I, degradation product 35 [lysosome] + N-acetylglucosamine [lysosome]
   Genes: HEXD

95. (No3)
   2.0032e-07 prot_P06865 [extracellular] + pmet_HMR_7419 [lysosome] → keratan sulfate I, degradation product 35 [lysosome] + N-acetylglucosamine [lysosome]
   Genes: HEXA

96. (arm)
   2 H2O + keratan sulfate I, degradation product 33 → pmet_HMR_7418  (lysosome)
   Genes: HEXB or HEXD or HEXA

97. (No1)
   2.0032e-07 prot_P07686 [extracellular] + pmet_HMR_7418 [lysosome] → keratan sulfate I, degradation product 35 [lysosome] + N-acetylglucosamine [lysosome] + sulfate [lysosome]
   Genes: HEXB

98. (No2)
   2.0032e-07 prot_Q8WVB3 [extracellular] + pmet_HMR_7418 [lysosome] → keratan sulfate I, degradation product 35 [lysosome] + N-acetylglucosamine [lysosome] + sulfate [lysosome]
   Genes: HEXD

99. (No3)
   2.0032e-07 prot_P06865 [extracellular] + pmet_HMR_7418 [lysosome] → keratan sulfate I, degradation product 35 [lysosome] + N-acetylglucosamine [lysosome] + sulfate [lysosome]
   Genes: HEXA

100. (No2)
   5.1824e-05 prot_P34059 [extracellular] + pmet_HMR_7416 [lysosome] → galactose [lysosome] + keratan sulfate I, degradation product 33 [lysosome]
   Genes: GALNS

101. (No3)
   1.9069e-06 prot_P16278 [extracellular] + pmet_HMR_7416 [lysosome] → galactose [lysosome] + keratan sulfate I, degradation product 33 [lysosome]
   Genes: GLB1

102. (No4)
   1.2077e-05 prot_Q99519 [extracellular] + pmet_HMR_7416 [lysosome] → galactose [lysosome] + keratan sulfate I, degradation product 33 [lysosome]
   Genes: NEU1

103. (No2)
   2.0032e-07 prot_Q8WVB3 [extracellular] + pmet_HMR_7414 [lysosome] → keratan sulfate I, degradation product 32 [lysosome] + N-acetylglucosamine [lysosome]
   Genes: HEXD

104. (No3)
   2.0032e-07 prot_P06865 [extracellular] + pmet_HMR_7414 [lysosome] → keratan sulfate I, degradation product 32 [lysosome] + N-acetylglucosamine [lysosome]
   Genes: HEXA

105. (arm)
   2 H2O + keratan sulfate I, degradation product 30 → pmet_HMR_7415  (lysosome)
   Genes: HEXB or HEXD or HEXA

106. (No1)
   2.0032e-07 prot_P07686 [extracellular] + pmet_HMR_7415 [lysosome] → keratan sulfate I, degradation product 32 [lysosome] + N-acetylglucosamine [lysosome] + sulfate [lysosome]
   Genes: HEXB

107. (No2)
   2.0032e-07 prot_Q8WVB3 [extracellular] + pmet_HMR_7415 [lysosome] → keratan sulfate I, degradation product 32 [lysosome] + N-acetylglucosamine [lysosome] + sulfate [lysosome]
   Genes: HEXD

108. (No3)
   2.0032e-07 prot_P06865 [extracellular] + pmet_HMR_7415 [lysosome] → keratan sulfate I, degradation product 32 [lysosome] + N-acetylglucosamine [lysosome] + sulfate [lysosome]
   Genes: HEXA

109. (No2)
   5.1824e-05 prot_P34059 [extracellular] + pmet_HMR_7412 [lysosome] → galactose [lysosome] + keratan sulfate I, degradation product 30 [lysosome]
   Genes: GALNS

110. (No3)
   1.9069e-06 prot_P16278 [extracellular] + pmet_HMR_7412 [lysosome] → galactose [lysosome] + keratan sulfate I, degradation product 30 [lysosome]
   Genes: GLB1

111. (No4)
   1.2077e-05 prot_Q99519 [extracellular] + pmet_HMR_7412 [lysosome] → galactose [lysosome] + keratan sulfate I, degradation product 30 [lysosome]
   Genes: NEU1

112. (No2)
   2.0032e-07 prot_Q8WVB3 [extracellular] + pmet_HMR_7410 [lysosome] → keratan sulfate I, degradation product 29 [lysosome] + N-acetylglucosamine [lysosome]
   Genes: HEXD

113. (No3)
   2.0032e-07 prot_P06865 [extracellular] + pmet_HMR_7410 [lysosome] → keratan sulfate I, degradation product 29 [lysosome] + N-acetylglucosamine [lysosome]
   Genes: HEXA

114. (arm)
   2 H2O + keratan sulfate I, degradation product 27 → pmet_HMR_7411  (lysosome)
   Genes: HEXB or HEXD or HEXA

115. (No1)
   2.0032e-07 prot_P07686 [extracellular] + pmet_HMR_7411 [lysosome] → keratan sulfate I, degradation product 29 [lysosome] + N-acetylglucosamine [lysosome] + sulfate [lysosome]
   Genes: HEXB

116. (No2)
   2.0032e-07 prot_Q8WVB3 [extracellular] + pmet_HMR_7411 [lysosome] → keratan sulfate I, degradation product 29 [lysosome] + N-acetylglucosamine [lysosome] + sulfate [lysosome]
   Genes: HEXD

117. (No3)
   2.0032e-07 prot_P06865 [extracellular] + pmet_HMR_7411 [lysosome] → keratan sulfate I, degradation product 29 [lysosome] + N-acetylglucosamine [lysosome] + sulfate [lysosome]
   Genes: HEXA

118. (No2)
   5.1824e-05 prot_P34059 [extracellular] + pmet_HMR_7408 [lysosome] → galactose [lysosome] + keratan sulfate I, degradation product 27 [lysosome]
   Genes: GALNS

119. (No3)
   1.9069e-06 prot_P16278 [extracellular] + pmet_HMR_7408 [lysosome] → galactose [lysosome] + keratan sulfate I, degradation product 27 [lysosome]
   Genes: GLB1

120. (No4)
   1.2077e-05 prot_Q99519 [extracellular] + pmet_HMR_7408 [lysosome] → galactose [lysosome] + keratan sulfate I, degradation product 27 [lysosome]
   Genes: NEU1

121. (No2)
   2.0032e-07 prot_Q8WVB3 [extracellular] + pmet_HMR_7406 [lysosome] → keratan sulfate I, degradation product 26 [lysosome] + N-acetylglucosamine [lysosome]
   Genes: HEXD

122. (No3)
   2.0032e-07 prot_P06865 [extracellular] + pmet_HMR_7406 [lysosome] → keratan sulfate I, degradation product 26 [lysosome] + N-acetylglucosamine [lysosome]
   Genes: HEXA

123. (arm)
   2 H2O + keratan sulfate I, degradation product 24 → pmet_HMR_7407  (lysosome)
   Genes: HEXB or HEXD or HEXA

124. (No1)
   2.0032e-07 prot_P07686 [extracellular] + pmet_HMR_7407 [lysosome] → keratan sulfate I, degradation product 26 [lysosome] + N-acetylglucosamine [lysosome] + sulfate [lysosome]
   Genes: HEXB

125. (No2)
   2.0032e-07 prot_Q8WVB3 [extracellular] + pmet_HMR_7407 [lysosome] → keratan sulfate I, degradation product 26 [lysosome] + N-acetylglucosamine [lysosome] + sulfate [lysosome]
   Genes: HEXD

126. (No3)
   2.0032e-07 prot_P06865 [extracellular] + pmet_HMR_7407 [lysosome] → keratan sulfate I, degradation product 26 [lysosome] + N-acetylglucosamine [lysosome] + sulfate [lysosome]
   Genes: HEXA

127. (No2)
   5.1824e-05 prot_P34059 [extracellular] + pmet_HMR_7404 [lysosome] → galactose [lysosome] + keratan sulfate I, degradation product 24 [lysosome]
   Genes: GALNS

128. (No3)
   1.9069e-06 prot_P16278 [extracellular] + pmet_HMR_7404 [lysosome] → galactose [lysosome] + keratan sulfate I, degradation product 24 [lysosome]
   Genes: GLB1

129. (No4)
   1.2077e-05 prot_Q99519 [extracellular] + pmet_HMR_7404 [lysosome] → galactose [lysosome] + keratan sulfate I, degradation product 24 [lysosome]
   Genes: NEU1

130. (No2)
   2.0032e-07 prot_Q8WVB3 [extracellular] + pmet_HMR_7402 [lysosome] → keratan sulfate I, degradation product 23 [lysosome] + N-acetylglucosamine [lysosome]
   Genes: HEXD

131. (No3)
   2.0032e-07 prot_P06865 [extracellular] + pmet_HMR_7402 [lysosome] → keratan sulfate I, degradation product 23 [lysosome] + N-acetylglucosamine [lysosome]
   Genes: HEXA

132. (arm)
   2 H2O + keratan sulfate I, degradation product 21 → pmet_HMR_7403  (lysosome)
   Genes: HEXB or HEXD or HEXA

133. (No1)
   2.0032e-07 prot_P07686 [extracellular] + pmet_HMR_7403 [lysosome] → keratan sulfate I, degradation product 23 [lysosome] + N-acetylglucosamine [lysosome] + sulfate [lysosome]
   Genes: HEXB

134. (No2)
   2.0032e-07 prot_Q8WVB3 [extracellular] + pmet_HMR_7403 [lysosome] → keratan sulfate I, degradation product 23 [lysosome] + N-acetylglucosamine [lysosome] + sulfate [lysosome]
   Genes: HEXD

135. (No3)
   2.0032e-07 prot_P06865 [extracellular] + pmet_HMR_7403 [lysosome] → keratan sulfate I, degradation product 23 [lysosome] + N-acetylglucosamine [lysosome] + sulfate [lysosome]
   Genes: HEXA

136. (No2)
   5.1824e-05 prot_P34059 [extracellular] + pmet_HMR_7400 [lysosome] → galactose [lysosome] + keratan sulfate I, degradation product 21 [lysosome]
   Genes: GALNS

137. (No3)
   1.9069e-06 prot_P16278 [extracellular] + pmet_HMR_7400 [lysosome] → galactose [lysosome] + keratan sulfate I, degradation product 21 [lysosome]
   Genes: GLB1

138. (No4)
   1.2077e-05 prot_Q99519 [extracellular] + pmet_HMR_7400 [lysosome] → galactose [lysosome] + keratan sulfate I, degradation product 21 [lysosome]
   Genes: NEU1

139. (No2)
   2.0032e-07 prot_Q8WVB3 [extracellular] + pmet_HMR_7399 [lysosome] → keratan sulfate I, degradation product 20 [lysosome] + N-acetylglucosamine [lysosome]
   Genes: HEXD